3,5-dimethoxytoluene biosynthesis

Organism: Beta vulgaris subsp. vulgaris
Source: SugarbeetCyc enzyme list, placed on PMN pathways by enzyme name (computationally predicted pathway/genome database)

Reactions in order:
1. S-adenosyl-L-methionine + orcinol => H+ + 3-methoxy 5 hydroxytoluene + S-adenosyl-L-homocysteine (EC 2.1.1.6; RXN-9017)
   enzyme: orcinol O-methyltransferase, encoded by BV9_210830_XTNH, BV9_210840_PKGX, BV4_095320_JSTP
2. S-adenosyl-L-methionine + 3-methoxy 5 hydroxytoluene => H+ + 3,5-dimethoxytoluene + S-adenosyl-L-homocysteine (EC 2.1.1.-; RXN-9018)
   enzyme: 3-methoxy-5-hydroxytoluene O-methyltransferase, encoded by BV9_210830_XTNH, BV9_210840_PKGX, BV4_095320_JSTP

Genes (3): BV9_210830_XTNH, BV9_210840_PKGX, BV4_095320_JSTP

Identifier: PWY-7076
Synonyms: DMT biosynthesis
Pathway class: Aromatic Compound Biosynthesis; Aroma Compound Biosynthesis
Expected taxonomic range: Spermatophyta
Expected taxonomic range: Spermatophyta
References: PMID 12123815, 16233496, 12177504, 16361520, 18413608

Summary (from the reference record of this pathway):
Research in floral scent has been intensified over the last few decades indicating its importance for biological (pollination, defense), economical (perfume) and breeding (ornamental plants) purposes. Currently, 1719 volatile compounds involved in emitting floral scent comprising 991 species from 90 families and 38 orders have been listed. Amongst them roses with more than 25.000 cultivars make up an important part and research on scent, color and durability has shed some light on the biosynthesis of the main scents found in roses [PMID 12123815] [PMID 16233496] [PMID 12177504]. Modern roses have been derived from European and Chinese roses, all of them being different in the chemical compounds they emit as scent. Chinese roses produce aromatic compounds such as 3,5-dimethoxytoluene (DMT) (this pathway) and 1,3,5-trimethoxybenzene (TMB) (see 1,3,5-trimethoxybenzene biosynthesis) whereas European roses predominantly emit 2-phenylethanol (see phenylethanol biosynthesis) and monoterpenes. In modern roses as a result of a long and intensive history of breeding, both 1,3,5-trimethoxybenzene and 3,5-dimethoxytoluene occur emanating the typical "tea aroma' scent [PMID 16361520] [PMID 18413608]. A number of O-methyltransferases have been identified which catalyze in vitro the two steps of the DMT pathway. It has been demonstrated that in dependence of the availability of substrates the orcinol O-methyltransferases (OOMT's) carry out steps in both DMT- and 1,3,5-trimethoxybenzene biosynthesis which underlines their enzymatic multifunctionality. Based upon the different catalytic properties of OOMT1 and OOMT2 from Rose x hybrid [PMID 12177504] the sequential methylation of orcinol to 3,5-dimethoxytoluene could be demonstrated. Interestingly, only a single amino acid polymorphism in the phenolic substrate binding site seems to be responsible for the different catalytic efficiency of OMT1 and OMT2 towards their preferred substrates [PMID 18413608]. Other orcinol O-methyltransferases were involved in the formation of 3-methoxy-5-hydroxytoluene (this pathway) as well as in the formation of 3,5-dimethoxyphenol (see 1,3,5-trimethoxybenzene biosynthesis) [PMID 12123815] indicating their possible involvement in both pathways.
